EMBL GEMs Pisciglobus halotolerans DSM 27630: Nitrogen metabolism
Organism: Pisciglobus halotolerans DSM 27630
3 reactions and 3 genes.
The model file names no subsystems; reactions are grouped by the subsystem or pathway that their identifiers have in BiGG, VMH, KEGG or MetaCyc, so a group may be only a fragment of its pathway.

reaction | equation | compartment | EC | gene rule | PMID
CBMKr: Carbamate kinase | ATP + CO2 + Ammonium <=> ADP + Carbamoyl phosphate + 2 H+ | cytosol | 2.7.2.2 | WP_080114144.1 or WP_092090760.1 or WP_092093534.1 | -
NO3R2bpp: Nitrate reductase (Menaquinol-8) (periplasm) | Menaquinol 8 [cytosol] + Nitrate [periplasm] => Menaquinone 8 [cytosol] + H2O [periplasm] + Nitrite [periplasm] | several | 1.7.99.4 | - | -
NTRIR3pp: Nitrite Reductase (Ubiquinole-8, periplasm) | 3 Ubiquinol-8 [cytosol] + 2 H+ [periplasm] + Nitrite [periplasm] => 3 Ubiquinone-8 [cytosol] + 2 H2O [periplasm] + Ammonium [periplasm] | several | - | - | -